superpathway of pyrimidine ribonucleotides de novo biosynthesis

Organism: Hordeum vulgare subsp. vulgare
Source: BarleyCyc enzyme list, placed on PMN pathways by enzyme name (computationally predicted pathway/genome database)

Identifier: PWY0-162
Synonyms: pyrimidine biosynthesis
Pathway class: Pyrimidine Ribonucleotide De Novo Biosynthesis
Part of: superpathway of pyrimidine deoxyribonucleotides de novo biosynthesis
Sub-pathways: UTP and CTP de novo biosynthesis; UMP biosynthesis I
Linked pathways: L-glutamine -> L-glutamine biosynthesis I; L-aspartate -> L-aspartate biosynthesis; CTP -> UTP and CTP dephosphorylation I -> pyrimidine deoxyribonucleotides de novo biosynthesis I
Evidence in the reference record: computational

Summary (from the reference record of this pathway):
General Background Pyrimidine and purine nucleoside triphosphates are the activated precursors of DNA and RNA. The pyrimidine deoxyribonucleoside triphosphates dCTP and dTTP are incorporated into DNA while the ribonucleoside triphosphates CTP and UTP are incorporated into RNA. In addition, their diphosphates form activated derivatives of other molecules, such as UDP-α-D-glucose, CMP-3-deoxy-β-D-manno-octulosonate and dTDP-α-D-fucopyranose, for use in biosynthesis of polysaccharides, glycoproteins and phospholipids [PMID 9576794, 12369616, 16024685, 16669783]. In addition to de novo biosynthesis, salvage pathways reutilize exogenous free bases and nucleosides and some of the resulting pyrimidine nucleotides can enter the de novo biosynthesis pathways (see pyrimidine ribonucleosides salvage I, pyrimidine nucleobases salvage I and pyrimidine deoxyribonucleosides salvage). The de novo biosynthetic pathways consume relatively large amounts of high energy phosphate and reducing power, and thus organisms prefer to use salvage pathways when possible. However, the de novo biosynthetic pathways are necessary when exogenous precursors are limiting. In order to conserve resources, the de novo pathways are regulated both by allosteric enzymes and at the gene expression level. These essential, evolutionarily conserved biosynthetic and salvage pathways are found in both prokaryotes and eukaryotes. The pyrimidine nucleotide de novo biosynthetic pathway derives in part from the central metabolic precursors oxaloacetate and D-ribose 5-phosphate. L-aspartate, a precursor of pyrimidine ribonucleotides, is derived from oxaloacetate, which is generated in the TCA cycle. About This Pathway The de novo biosynthesis of UMP appears to be one of the most ancient biochemical pathways as it is evolutionary conserved in all species. The pathway converts hydrogencarbonate, L-glutamine, L-aspartate and 5-phospho-α-D-ribose 1-diphosphate (PRPP) to UMP (UMP), a pyrimidine nucleotide that can be subsequently converted to all other pyrimidine nucleotides. The enzyme UMP kinase catalyzes the phosphorylation of UMP to form UDP. The eukaryotic enzyme also catalyzes the phosphorylation of CMP to CDP, and was thus named UMP/CMP kinase [PMID 15604701]. The penultimate enzyme in this pathway, nucleoside diphosphate kinase (NDK), catalyzes a reaction in which the terminal phosphate of a nucleoside triphosphate is transferred to a nucleoside diphosphate - in this case, the transfer of a phosphate from the purine ATP to the pyrimidine UDP, forming UTP. The enzyme has a broad substrate specificity, and is involved in the biosynthesis of several nucleoside-triphosphates, including formation of CTP from CDP. Interconversion between thymidine and cytidine nucleotides is possible only at the level of nucleoside triphosphates, by the glutamine (or ammonia)-dependent enzyme CTP synthase.

Reaction steps:
[UMP biosynthesis I]
1. 2 ATP + L-glutamine + hydrogen carbonate + H2O => L-glutamate + carbamoyl phosphate + 2 ADP + phosphate + 2 H+ (EC 6.3.5.5; CARBPSYN-RXN)
   enzyme: carbamoyl phosphate synthetase, encoded by HORVU.MOREX.r3.5HG0466780, HORVU.MOREX.r3.3HG0266920
2. L-aspartate + carbamoyl phosphate => H+ + N-carbamoyl-L-aspartate + phosphate (EC 2.1.3.2; ASPCARBTRANS-RXN)
   enzyme: aspartate carbamoyltransferase, encoded by HORVU.MOREX.r3.2HG0157610
3. H+ + N-carbamoyl-L-aspartate => (S)-dihydroorotate + H2O (EC 3.5.2.3; DIHYDROOROT-RXN)
   enzyme: dihydroorotase, encoded by HORVU.MOREX.r3.3HG0288540
4. an electron-transfer quinone + (S)-dihydroorotate [in] => an electron-transfer quinol + orotate [in] (EC 1.3.5.2; DIHYDROOROTATE-DEHYDROGENASE-RXN; location: inner membrane (sensu Gram-negative Bacteria))
   enzyme: dihydroorotate dehydrogenase, encoded by HORVU.MOREX.r3.2HG0210270
5. 5-phospho-α-D-ribose 1-diphosphate + orotate => orotidine 5'-phosphate + diphosphate (EC 2.4.2.10; OROPRIBTRANS-RXN)
   enzyme: orotate phosphoribosyltransferase, encoded by HORVU.MOREX.r3.3HG0321170, HORVU.MOREX.r3.3HG0321260
6. orotidine 5'-phosphate + H+ => UMP + CO2 (EC 4.1.1.23; OROTPDECARB-RXN)
   enzyme: orotidine-5'-phosphate decarboxylase, encoded by HORVU.MOREX.r3.3HG0321170, HORVU.MOREX.r3.3HG0321260
[UTP and CTP de novo biosynthesis]
7. ATP + UMP => ADP + UDP (EC 2.7.4.22, 2.7.4.14; RXN-12002)
   enzyme: UMP kinase, encoded by HORVU.MOREX.r3.2HG0123450, HORVU.MOREX.r3.7HG0662450, HORVU.MOREX.r3.7HG0662500, HORVU.MOREX.r3.3HG0325830, HORVU.MOREX.r3.2HG0165360, HORVU.MOREX.r3.2HG0100190, HORVU.MOREX.r3.3HG0243310
8. ATP + UDP => ADP + UTP (EC 2.7.4.6; UDPKIN-RXN)
   no enzyme is linked to this step in the database
9. ATP + UTP + L-glutamine + H2O => 2 H+ + ADP + phosphate + CTP + L-glutamate (EC 6.3.4.2; CTPSYN-RXN)
   enzyme: CTP synthetase, encoded by HORVU.MOREX.r3.3HG0276500, HORVU.MOREX.r3.1HG0090740, HORVU.MOREX.r3.1HG0093320, HORVU.MOREX.r3.5HG0443800, HORVU.MOREX.r3.3HG0271870

Genes (19): HORVU.MOREX.r3.5HG0466780, HORVU.MOREX.r3.3HG0266920, HORVU.MOREX.r3.2HG0157610, HORVU.MOREX.r3.3HG0288540, HORVU.MOREX.r3.2HG0210270, HORVU.MOREX.r3.3HG0321170, HORVU.MOREX.r3.3HG0321260, HORVU.MOREX.r3.2HG0123450, HORVU.MOREX.r3.7HG0662450, HORVU.MOREX.r3.7HG0662500, HORVU.MOREX.r3.3HG0325830, HORVU.MOREX.r3.2HG0165360, HORVU.MOREX.r3.2HG0100190, HORVU.MOREX.r3.3HG0243310, HORVU.MOREX.r3.3HG0276500, HORVU.MOREX.r3.1HG0090740, HORVU.MOREX.r3.1HG0093320, HORVU.MOREX.r3.5HG0443800, HORVU.MOREX.r3.3HG0271870
